Viral life cycle - HIV-1 - Flavobacterium kingsejongi
KEGG pathway fki03250
Organism: Flavobacterium kingsejongi (Prokaryotes > Bacteria > Bacteroidota > Flavobacterium)
Derived from the reference map by orthology, which does not show that the pathway is active here.
Class: Genetic Information Processing > Information processing in viruses

Genes:
  FK004_10785: peptidylprolyl isomerase [K03767; EC 5.2.1.8]
